Organism: Brachybacterium faecium DSM 4810, genome GCF_000023405.1 (Actinomycetota); 9 of 11 orthologous groups of one pathway present.

- Cdd, Cytidine deaminase (COG0295; EC 3.5.4.5): BFAE_RS10525 (WP_015776140.1, 151 aa)
- Upp, Uracil phosphoribosyltransferase (COG0035; EC 2.4.2.9): BFAE_RS01635 (WP_012803985.1, 212 aa)
- PyrR, Uracil phosphoribosyltransferase (COG2065; EC 2.4.2.9): BFAE_RS07270 (WP_012805074.1, 212 aa)
- Udk, Uridine kinase (COG0572; EC 2.7.1.48): BFAE_RS10515 (WP_245530081.1, 352 aa)
- DeoA, Thymidine phosphorylase (COG0213; EC 2.4.2.4): BFAE_RS10520 (WP_015776139.1, 437 aa)
- NrdB, Ribonucleotide reductase beta subunit (COG0208; EC 1.17.4.1): BFAE_RS12345 (WP_015776477.1, 322 aa), BFAE_RS13950 (WP_015776779.1, 341 aa)
- NrdA, Ribonucleotide reductase alpha subunit (COG0209; EC 1.17.4.1): BFAE_RS12365 (WP_015776481.1, 710 aa)
- Tdk, Thymidine kinase (COG1435; EC 2.7.1.21): BFAE_RS08650 (WP_015775779.1, 202 aa), BFAE_RS11070 (WP_015776242.1, 191 aa)
- URH1, Pyrimidine-specific ribonucleoside hydrolase (COG1957; EC 3.2.2.8): BFAE_RS11615 (WP_015776342.1, 324 aa)
Not found in this genome: SsnA (COG0402), Udp (COG2820)

Pathway or system: Pyrimidine salvage.
